Valine, leucine and isoleucine biosynthesis - Streptomyces qinzhouensis
KEGG pathway sqz00290
Organism: Streptomyces qinzhouensis (Prokaryotes > Bacteria > Actinomycetota > Streptomyces)
Derived from the reference map by orthology, which does not show that the pathway is active here.
Class: Metabolism > Amino acid metabolism

Valine/isoleucine biosynthesis, pyruvate => valine / 2-oxobutanoate => isoleucine (module M00019, complete in this genome):
1. Pyruvate => (S)-2-Acetolactate. (S)-2-Acetolactate + CO2 <=> 2 Pyruvate (R00226, EC 2.2.1.6). Catalysed by acetolactate synthase I/II/III large subunit: FQU76_10235, FQU76_24575; acetolactate synthase I/III small subunit: ilvN (FQU76_24580).
2. (S)-2-Acetolactate <=> 3-Hydroxy-3-methyl-2-oxobutanoic acid (R05071, EC 1.1.1.86). Catalysed by ketol-acid reductoisomerase: ilvC (FQU76_24585).
3. 3-Hydroxy-3-methyl-2-oxobutanoic acid <=> (R)-2,3-Dihydroxy-3-methylbutanoate. (R)-2,3-Dihydroxy-3-methylbutanoate + NADP+ <=> 3-Hydroxy-3-methyl-2-oxobutanoic acid + NADPH + H+ (R04440, EC 1.1.1.86). Catalysed by ketol-acid reductoisomerase: ilvC.
Alternative to steps 2-3: (S)-2-Acetolactate => (R)-2,3-Dihydroxy-3-methylbutanoate. (R)-2,3-Dihydroxy-3-methylbutanoate + NADP+ <=> (S)-2-Acetolactate + NADPH + H+ (R04439, EC 1.1.1.86). Catalysed by ketol-acid reductoisomerase: ilvC.
4. (R)-2,3-Dihydroxy-3-methylbutanoate => 3-Methyl-2-oxobutanoic acid. (R)-2,3-Dihydroxy-3-methylbutanoate <=> 3-Methyl-2-oxobutanoic acid + H2O (R04441, EC 4.2.1.9). Catalysed by dihydroxy-acid dehydratase: ilvD (FQU76_19665).
5. 3-Methyl-2-oxobutanoic acid => L-Valine. L-Valine + 2-Oxoglutarate <=> 3-Methyl-2-oxobutanoic acid + L-Glutamate (R01214, EC 2.6.1.42). Catalysed by branched-chain amino acid aminotransferase: FQU76_04485, FQU76_24655.
6. New starting compound: 2-Oxobutanoate => (S)-2-Aceto-2-hydroxybutanoate. Pyruvate + 2-Oxobutanoate <=> (S)-2-Aceto-2-hydroxybutanoate + CO2 (R08648, EC 2.2.1.6). Catalysed by acetolactate synthase I/II/III large subunit: FQU76_10235, FQU76_24575; acetolactate synthase I/III small subunit: ilvN.
7. (S)-2-Aceto-2-hydroxybutanoate <=> (R)-3-Hydroxy-3-methyl-2-oxopentanoate (R05069, EC 1.1.1.86). Catalysed by ketol-acid reductoisomerase: ilvC.
8. (R)-3-Hydroxy-3-methyl-2-oxopentanoate <=> (R)-2,3-Dihydroxy-3-methylpentanoate. (R)-2,3-Dihydroxy-3-methylpentanoate + NADP+ <=> (R)-3-Hydroxy-3-methyl-2-oxopentanoate + NADPH + H+ (R05068, EC 1.1.1.86). Catalysed by ketol-acid reductoisomerase: ilvC.
9. (R)-2,3-Dihydroxy-3-methylpentanoate => (S)-3-Methyl-2-oxopentanoic acid. (R)-2,3-Dihydroxy-3-methylpentanoate <=> (S)-3-Methyl-2-oxopentanoic acid + H2O (R05070, EC 4.2.1.9). Catalysed by dihydroxy-acid dehydratase: ilvD.
10. (S)-3-Methyl-2-oxopentanoic acid => L-Isoleucine. L-Isoleucine + 2-Oxoglutarate <=> (S)-3-Methyl-2-oxopentanoic acid + L-Glutamate (R02199, EC 2.6.1.42). Catalysed by branched-chain amino acid aminotransferase: FQU76_04485, FQU76_24655.

Leucine biosynthesis, 2-oxoisovalerate => 2-oxoisocaproate (module M00432, complete in this genome):
1. 3-Methyl-2-oxobutanoic acid + Acetyl-CoA => alpha-Isopropylmalate. alpha-Isopropylmalate + CoA <=> Acetyl-CoA + 3-Methyl-2-oxobutanoic acid + H2O (R01213, EC 2.3.3.13). Catalysed by 2-isopropylmalate synthase: leuA (FQU76_09070), FQU76_24705.
2. alpha-Isopropylmalate <=> (2R,3S)-3-Isopropylmalate. alpha-Isopropylmalate <=> 2-Isopropylmaleate + H2O (R03968, EC 4.2.1.33). Catalysed by 3-isopropylmalate/(R)-2-methylmalate dehydratase large subunit: leuC (FQU76_24830); 3-isopropylmalate/(R)-2-methylmalate dehydratase small subunit: leuD (FQU76_24835). Then: (2R,3S)-3-Isopropylmalate <=> 2-Isopropylmaleate + H2O (R04001, EC 4.2.1.33). Catalysed by 3-isopropylmalate/(R)-2-methylmalate dehydratase large subunit: leuC; 3-isopropylmalate/(R)-2-methylmalate dehydratase small subunit: leuD.
3. (2R,3S)-3-Isopropylmalate => 4-Methyl-2-oxopentanoate. (2R,3S)-3-Isopropylmalate + NAD+ <=> (2S)-2-Isopropyl-3-oxosuccinate + NADH + H+ (R04426, EC 1.1.1.85). Catalysed by 3-isopropylmalate dehydrogenase: FQU76_24650. Then: 4-Methyl-2-oxopentanoate + CO2 <=> (2S)-2-Isopropyl-3-oxosuccinate (R01652). Non-enzymatic.

Isoleucine biosynthesis, pyruvate => 2-oxobutanoate (module M00535, partly present):
1. Pyruvate => (R)-2-Methylmalate. Reaction R07399. No gene is listed for this step.
2. (R)-2-Methylmalate => 2-Methylmaleate. (R)-2-Methylmalate <=> 2-Methylmaleate + H2O (R03896, EC 4.2.1.35). Catalysed by 3-isopropylmalate/(R)-2-methylmalate dehydratase large subunit: leuC; 3-isopropylmalate/(R)-2-methylmalate dehydratase small subunit: leuD.
3. 2-Methylmaleate => D-erythro-3-Methylmalate. 2-Methylmaleate + H2O <=> D-erythro-3-Methylmalate (R03898, EC 4.2.1.35). Catalysed by 3-isopropylmalate/(R)-2-methylmalate dehydratase large subunit: leuC; 3-isopropylmalate/(R)-2-methylmalate dehydratase small subunit: leuD.
4. D-erythro-3-Methylmalate => 2-Oxobutanoate. 2-Oxobutanoate + CO2 + NADH + H+ <=> D-erythro-3-Methylmalate + NAD+ (R00994, EC 1.1.1.85). Catalysed by 3-isopropylmalate dehydrogenase: FQU76_24650.

Further reactions:
L-Threonine => 2-Oxobutanoate. L-Threonine <=> 2-Oxobutanoate + Ammonia (R00996, EC 4.3.1.19). Catalysed by threonine dehydratase: FQU76_21475, FQU76_21825.
3-Methyl-2-oxobutanoic acid <=> L-Valine. L-Valine + Pyruvate <=> 3-Methyl-2-oxobutanoic acid + L-Alanine (R01215, EC 2.6.1.66). Catalysed by alanine-synthesizing transaminase: FQU76_21960.
L-Leucine <=> 4-Methyl-2-oxopentanoate. L-Leucine + 2-Oxoglutarate <=> 4-Methyl-2-oxopentanoate + L-Glutamate (R01090, EC 2.6.1.42). Catalysed by branched-chain amino acid aminotransferase: FQU76_04485, FQU76_24655.

Modules complete in this genome:
Valine/isoleucine biosynthesis, pyruvate => valine / 2-oxobutanoate => isoleucine (M00019)
Isoleucine biosynthesis, threonine => 2-oxobutanoate => isoleucine (M00570)
Leucine biosynthesis, 2-oxoisovalerate => 2-oxoisocaproate (M00432)
